One subsystem of KBase model GCF_000403645.1, a genome-scale metabolic model of Salinarchaeum sp. Harcht-Bsk1: 19 reactions and 11 genes.
The model file names no subsystems; reactions are grouped by the subsystem or pathway that their identifiers have in BiGG, VMH, KEGG or MetaCyc, so a group may be only a fragment of its pathway.

1. (S)-3-Hydroxyhexadecanoyl-CoA:NAD+ oxidoreductase, EC 1.1.1.211, 1.1.1.35
   NAD + (S)-3-Hydroxyhexadecanoyl-CoA <-> NADH + H+ + 3-Oxopalmitoyl-CoA  (cytosol)
   Genes: L593_RS13030 and L593_RS12270 and L593_RS01035 and L593_RS14960
   KEGG R04737

2. myristoyl-CoA:acetylCoA C-myristoyltransferase, EC 2.3.1.155, 2.3.1.16
   Acetyl-CoA + Myristoyl-CoA <-> CoA + 3-Oxopalmitoyl-CoA  (cytosol)
   Genes: L593_RS09240 and L593_RS01100 and L593_RS06730 and L593_RS11600
   KEGG R03991

3. Hexanoyl-CoA:acetyl-CoA C-acyltransferase, EC 2.3.1.16
   Acetyl-CoA + Hexanoyl-CoA <-> CoA + 3-Oxooctanoyl-CoA  (cytosol)
   Genes: L593_RS09240 and L593_RS01100 and L593_RS06730 and L593_RS11600
   KEGG R04747

4. (S)-Hydroxyoctanoyl-CoA:NAD+ oxidoreductase, EC 1.1.1.211, 1.1.1.35
   NAD + (S)-Hydroxyoctanoyl-CoA <-> NADH + H+ + 3-Oxooctanoyl-CoA  (cytosol)
   Genes: L593_RS13030 and L593_RS12270 and L593_RS01035 and L593_RS14960
   KEGG R04745

5. (S)-Hydroxydecanoyl-CoA hydro-lyase, EC 4.2.1.17, 4.2.1.74
   (S)-Hydroxydecanoyl-CoA <-> H2O + (2E)-Decenoyl-CoA  (cytosol)
   Genes: L593_RS02395 and L593_RS05640
   KEGG R04744

6. (S)-3-Hydroxydodecanoyl-CoA hydro-lyase, EC 4.2.1.17, 4.2.1.74
   (S)-3-Hydroxydodecanoyl-CoA <-> H2O + (2E)-Dodecenoyl-CoA  (cytosol)
   Genes: L593_RS02395 and L593_RS05640
   KEGG R04170

7. (S)-3-Hydroxytetradecanoyl-CoA:NAD+ oxidoreductase, EC 1.1.1.211, 1.1.1.35
   NAD + (S)-3-Hydroxytetradecanoyl-CoA <-> NADH + H+ + 3-Oxotetradecanoyl-CoA  (cytosol)
   Genes: L593_RS13030 and L593_RS12270 and L593_RS01035 and L593_RS14960
   KEGG R04739

8. Lauroyl-CoA:acetyl-CoA C-acyltransferase, EC 2.3.1.16
   Acetyl-CoA + Lauroyl-CoA <-> CoA + 3-Oxotetradecanoyl-CoA  (cytosol)
   Genes: L593_RS09240 and L593_RS01100 and L593_RS06730 and L593_RS11600
   KEGG R03858

9. (S)-3-Hydroxyhexadecanoyl-CoA hydro-lyase, EC 4.2.1.17, 4.2.1.74
   (S)-3-Hydroxyhexadecanoyl-CoA <-> H2O + (2E)-Hexadecenoyl-CoA  (cytosol)
   Genes: L593_RS02395 and L593_RS05640
   KEGG R04738

10. (S)-Hydroxydecanoyl-CoA:NAD+ oxidoreductase, EC 1.1.1.211, 1.1.1.35
   NAD + (S)-Hydroxydecanoyl-CoA <-> NADH + H+ + 3-Oxodecanoyl-CoA  (cytosol)
   Genes: L593_RS13030 and L593_RS12270 and L593_RS01035 and L593_RS14960
   KEGG R04743

11. Octanoyl-CoA:acetyl-CoA C-acyltransferase, EC 2.3.1.16
   Acetyl-CoA + Octanoyl-CoA <-> CoA + 3-Oxodecanoyl-CoA  (cytosol)
   Genes: L593_RS09240 and L593_RS01100 and L593_RS06730 and L593_RS11600
   KEGG R03778

12. (S)-Hydroxyoctanoyl-CoA hydro-lyase, EC 4.2.1.17, 4.2.1.74
   (S)-Hydroxyoctanoyl-CoA <-> H2O + (2E)-Octenoyl-CoA  (cytosol)
   Genes: L593_RS02395 and L593_RS05640
   KEGG R04746

13. Decanoyl-CoA:acetyl-CoA C-acyltransferase, EC 2.3.1.16
   Acetyl-CoA + Decanoyl-CoA <-> CoA + 3-Oxododecanoyl-CoA  (cytosol)
   Genes: L593_RS09240 and L593_RS01100 and L593_RS06730 and L593_RS11600
   KEGG R04742

14. (S)-3-Hydroxydodecanoyl-CoA:NAD+ oxidoreductase, EC 1.1.1.211, 1.1.1.35
   NAD + (S)-3-Hydroxydodecanoyl-CoA <-> NADH + H+ + 3-Oxododecanoyl-CoA  (cytosol)
   Genes: L593_RS13030 and L593_RS12270 and L593_RS01035 and L593_RS14960
   KEGG R04741

15. (S)-Hydroxyhexanoyl-CoA:NAD+ oxidoreductase, EC 1.1.1.211, 1.1.1.35
   NAD + (S)-Hydroxyhexanoyl-CoA <-> NADH + H+ + 3-Oxohexanoyl-CoA  (cytosol)
   Genes: L593_RS13030 and L593_RS12270 and L593_RS01035 and L593_RS14960
   KEGG R04748

16. butanoyl-CoA:acetyl-CoA C-butanoyltransferase, EC 2.3.1.16, 2.3.1.9
   Acetyl-CoA + Butyryl-CoA <-> CoA + 3-Oxohexanoyl-CoA  (cytosol)
   Genes: (L593_RS09240 and L593_RS01100 and L593_RS06730 and L593_RS11600) or (L593_RS02450 and L593_RS06730)
   KEGG R01177

17. (S)-3-Hydroxytetradecanoyl-CoA hydro-lyase, EC 4.2.1.17, 4.2.1.74
   (S)-3-Hydroxytetradecanoyl-CoA <-> H2O + (2E)-Tetradecenoyl-CoA  (cytosol)
   Genes: L593_RS02395 and L593_RS05640
   KEGG R04740

18. (S)-Hydroxyhexanoyl-CoA hydro-lyase, EC 4.2.1.-, 4.2.1.17, 4.2.1.74
   (S)-Hydroxyhexanoyl-CoA -> H2O + (2E)-Hexenoyl-CoA  (cytosol)
   KEGG R04749

19. b-ketoacyl synthetase (palmitate, n-C16:0)
   14 NADPH + Acetyl-CoA + 20 H+ + 7 Malonyl-CoA -> 6 H2O + 14 NADP + 8 CoA + 7 CO2 + Palmitate  (cytosol)

Subsystem: Fatty acid elongation